A KEGG organism pathway
Organism: Acyrthosiphon pisum (pea aphid) (Eukaryotes > Animals > Insects > other Insecta)
Derived from the reference map by orthology, which does not show that the pathway is active here.

Genes
Chc (100168040): clathrin heavy chain [K04646]
AP-2alpha (100164479): AP-2 complex subunit alpha [K11824]
100160612: AP-2 complex subunit mu [K11826]
100168951: AP-2 complex subunit mu [K11826]
AP-2sigma (100160172): clathrin coat assembly protein ap17-like [K11827]
g (100166670): LOW QUALITY PROTEIN: AP-3 complex subunit delta-1 [K12396]
rb (100164225): AP-3 complex subunit beta-1 isoform X1 [K12397]
cm (100164621): AP-3 complex subunit mu-1 [K12398]
100163915: AP-3 complex subunit sigma-like [K12399]
100570086: AP-3 complex subunit sigma-1 [K12399]
Blos1 (100162818): general control of amino acid synthesis-like [K20185]
Blos2 (100167578): biogenesis of lysosome-related organelles complex 1 subunit 2 [K16750]
100168397: BLOC-1 subunit 3-like [K20186]
Blos4 (100160719): uncharacterized protein LOC100160719 [K08366]
100164954: biogenesis of lysosome-related organelles complex 1 subunit 5 isoform X2 [K20187]
Pldn (100167618): uncharacterized protein LOC100167618 [K20188]
Snapin (100167304): uncharacterized protein LOC100167304 [K20002]
Dysb (100167439): dysbindin protein homolog [K20189]
Snap29 (100164463): synaptosomal-associated protein 29-like [K08509]
Syx17 (100161689): syntaxin-17 [K08491]
100162259: formylglycine-generating enzyme [K13444; EC 1.8.3.7]
Lerp (100161559): cation-independent mannose-6-phosphate receptor isoform X1 [K06564]
AP-1gamma (100159888): AP-1 complex subunit gamma-1 isoform X1 [K12391]
AP-1-2beta (100167849): AP-1 complex subunit beta-1 [K12392]
AP-1mu (100168592): AP-1 complex subunit mu-1 [K12393]
AP-1sigma (100166710): AP-1 complex subunit sigma-2 [K12394]
Gga (100162523): ADP-ribosylation factor-binding protein GGA1 isoform X3 [K12404]
Cln3 (100160081): battenin [K12389]
Vps29 (100168631): vacuolar protein sorting-associated protein 29 [K18467]
100571508: vacuolar protein sorting-associated protein 29-like [K18467]
Vps35 (100168020): vacuolar protein sorting-associated protein 35 [K18468]
Vps26 (100168104): vacuolar protein sorting-associated protein 26B-like [K18466]
Rab7 (100161383): ras-related protein Rab-7-like [K07897; EC 3.6.5.2]
Plekhm1 (100159773): pleckstrin homology domain-containing family M member 1 isoform X1 [K23282]
100161355: V-type proton ATPase catalytic subunit A [K02145; EC 7.1.2.2]
Vha55 (100572714): V-type proton ATPase subunit B [K02147]
Vha44 (100165610): V-type proton ATPase subunit C [K02148]
Vha36 (100145841): vacuolar ATPase subunit D [K02149]
Vha26 (100165126): V-type proton ATPase subunit E-like [K02150]
103309503: V-type proton ATPase subunit E [K02150]
Vha14-1 (100145840): vacuolar H[+] ATPase 14kD subunit [K02151]
100144888: vacuolar ATP synthase subunit G-like protein [K02152]
100571587: V-type proton ATPase subunit G [K02152]
115033272: V-type proton ATPase subunit G-like [K02152]
VhaSFD (100161058): V-type proton ATPase subunit H [K02144]
Vha100-2 (100161363): V-type proton ATPase 116 kDa subunit a isoform X1 [K02154]
100164844: V-type proton ATPase 116 kDa subunit a-like [K02154]
100166586: V-type proton ATPase 116 kDa subunit a isoform X4 [K02154]
VhaPPA1-1 (100165919): vacuolar ATP synthase 21 kDa proteolipid subunit-like [K03661]
Vha16 (100162391): V-type proton ATPase 16 kDa proteolipid subunit [K02155]
VhaAC39-1 (100161987): V-type proton ATPase subunit d [K02146]
100571036: V-type proton ATPase subunit e 2 [K02153]
VhaAC45 (100169264): uncharacterized protein LOC100169264 precursor [K03662]
Rbcn-3A (100164040): dmX-like protein 2 isoform X6 [K24155]
rogdi (100162375): protein rogdi isoform X1 [K24628]
Rbcn-3B (100163411): WD repeat-containing protein 7 isoform X1 [K24738]
100161626: oxidation resistance protein 1 isoform X1 [K25442]
100572962: lysosome-associated membrane glycoprotein 5 isoform X2 [K28774]
100159760: 23 kDa integral membrane protein [K06497]
100161779: CD63 antigen [K06497]
100165185: CD63 antigen [K06497]
100568669: CD151 antigen-like isoform X1 [K06497]
103310108: tetraspanin-9-like [K06497]
Vamp7 (100168404): vesicle-associated membrane protein 7 [K08515]
Arl8 (100167558): ADP-ribosylation factor-like protein 8B-A [K07955]
Vps11 (100162617): vacuolar protein sorting-associated protein 11 homolog [K20179]
Vps16A (100163720): vacuolar protein sorting-associated protein 16 homolog [K20180]
dor (100166828): vacuolar protein sorting-associated protein 18 homolog [K20181]
car (100163766): vacuolar protein sorting-associated protein 33A [K20182]
Vps39 (100162844): vam6/Vps39-like protein [K20183]
lt (100167650): vacuolar protein sorting-associated protein 41 homolog [K20184]
100167033: kxDL motif-containing protein CG10681 [K20818]
100161381: BLOC-1-related complex subunit 5 isoform X2 [K20819]
BORCS6 (100159293): uncharacterized protein LOC100159293 [K20820]
BORCS7 (100160487): uncharacterized protein LOC100160487 [K20821]
100162874: BLOC-1-related complex subunit 8 homolog isoform X1 [K20822]
mTor (100163481): serine/threonine-protein kinase mTOR [K07203; EC 2.7.11.1]
raptor (100167375): regulatory-associated protein of mTOR isoform X1 [K07204]
Lst8 (100162421): MTOR associated protein, LST8 homolog [K08266]
Tti1 (100164474): TELO2-interacting protein 1 homolog [K20403]
RagA-B (100168532): ras-related GTP-binding protein A [K16185]
RagC-D (100166642): ras-related GTP-binding protein C isoform X1 [K16186]
Lamtor1 (100164555): ragulator complex protein PDRO [K20397]
Lamtor2 (100161510): mitogen-activated protein-binding protein-interacting protein-like [K20398]
Lamtor3 (100165343): mitogen-activated protein kinase kinase 1 interacting protein 1-like [K04370]
Lamtor4 (100160010): ragulator complex protein LAMTOR4 homolog isoform X1 [K20399]
103309954: MTOR-associated protein MEAK7 [K27947]
100158916: sodium-coupled neutral amino acid transporter 9 isoform X2 [K14995]
anchor (100161760): integral membrane protein GPR155 [K28455]
FIG4 (100165350): polyphosphoinositide phosphatase isoform X1 [K22913; EC 3.1.3.-]
fab1 (100161846): putative 1-phosphatidylinositol 3-phosphate 5-kinase isoform X1 [K00921; EC 2.7.1.150]
Hgsnat (100159605): heparan-alpha-glucosaminide N-acetyltransferase isoform X3 [K10532; EC 2.3.1.78]
100164772: mucolipin-3 [K04994]
100160691: lysosomal-associated transmembrane protein 4A [K12387]
100168958: protein Malvolio [K21398]
100169434: protein Malvolio-like [K21398]
100159887: H(+)/Cl(-) exchange transporter 7-like isoform X1 [K05016]
100162410: H(+)/Cl(-) exchange transporter 7 [K05016]
103309178: H(+)/Cl(-) exchange transporter 7 isoform X1 [K05016]
100163531: uncharacterized protein LOC100163531 [K23863]
100168826: two pore calcium channel protein 1 isoform X1 [K16896]
Npc1a (100168306): NPC intracellular cholesterol transporter 1 isoform X1 [K12385]
Npc2b (100161750): protein NPC2 homolog precursor [K13443]
ACYPI47960 (100574281): MD-2-related lipid-recognition protein-like precursor [K13443]
ACYPI41475 (100574458): MD-2-related lipid-recognition protein-like precursor [K13443]
103308303: MD-2-related lipid-recognition protein-like [K13443]
103311439: MD-2-related lipid-recognition protein-like [K13443]
103311951: MD-2-related lipid-recognition protein-like [K13443]
100165910: ATP-binding cassette sub-family A member 5-like isoform X1 [K05648]
Vps13 (100168146): vacuolar protein sorting-associated protein 13 isoform X1 [K19525]
Osbp (100161956): oxysterol-binding protein 1 isoform X1 [K20456]
100163490: oxysterol-binding protein-related protein 6 isoform X1 [K20463]
100160681: solute carrier family 2, facilitated glucose transporter member 8 [K08144]
100165042: facilitated trehalose transporter Tret1 [K08144]
100161957: equilibrative nucleoside transporter 1-like [K15014]
100165130: equilibrative nucleoside transporter 1 isoform X1 [K15014]
100167323: equilibrative nucleoside transporter 3-like [K15014]
100168102: equilibrative nucleoside transporter 1-like [K15014]
Ent1 (100573667): equilibrative nucleoside transporter 1 [K15014]
100575442: LOW QUALITY PROTEIN: equilibrative nucleoside transporter 1-like [K15014]
Sdi-1 (100145850): amino acid transporter [K14209]
100159138: amino acid transporter [K14209]
100159152: proton-coupled amino acid transporter 4-like [K14209]
100159667: proton-coupled amino acid transporter 4-like [K14209]
100160033: proton-coupled amino acid transporter 2-like [K14209]
100160384: proton-coupled amino acid transporter 4-like [K14209]
100163220: proton-coupled amino acid transporter-like protein pathetic [K14209]
100164507: proton-coupled amino acid transporter-like protein CG1139 [K14209]
100165301: proton-coupled amino acid transporter-like protein pathetic [K14209]
100166841: proton-coupled amino acid transporter-like protein pathetic [K14209]
100168122: proton-coupled amino acid transporter-like protein CG1139 [K14209]
100168237: proton-coupled amino acid transporter-like protein pathetic [K14209]
100168251: proton-coupled amino acid transporter-like protein CG1139 [K14209]
100575540: proton-coupled amino acid transporter-like protein pathetic [K14209]
100165417: cystinosin homolog [K12386]
100165788: cystinosin homolog isoform X1 [K12386]
100158694: sialin [K12301]
100161085: putative inorganic phosphate cotransporter isoform X1 [K12301]
100162155: sialin [K12301]
100163144: putative inorganic phosphate cotransporter isoform X2 [K12301]
100164256: putative inorganic phosphate cotransporter isoform X1 [K12301]
100165106: sialin [K12301]
Picot (100166929): putative inorganic phosphate cotransporter [K12301]
100572842: sialin-like isoform X1 [K12301]
100573358: uncharacterized transporter slc-17.2 [K12301]
CtsB (100144775): cathepsin B-348 precursor [K01363; EC 3.4.22.1]
Catb-1852 (100144778): cathepsin B-1852 [K01363; EC 3.4.22.1]
Catb-912 (100144780): cathepsin B-912 precursor [K01363; EC 3.4.22.1]
Catb-2744 (100144781): cathepsin B precursor [K01363; EC 3.4.22.1]
Catb-1418 (100144782): cathepsin B-1418 precursor [K01363; EC 3.4.22.1]
Catb-1674 (100144784): cathepsin B-1674 precursor [K01363; EC 3.4.22.1]
Catb-16a (100144785): cathepsin B-16A precursor [K01363; EC 3.4.22.1]
Catb-84 (100144787): cathepsin B-84 precursor [K01363; EC 3.4.22.1]
Catb-5880 (100144788): cathepsin B-5880 precursor [K01363; EC 3.4.22.1]
Catb-3098 (100144790): cathepsin B-3098 precursor [K01363; EC 3.4.22.1]
Catb-16d2 (100144791): cathepsin B-16D2 precursor [K01363; EC 3.4.22.1]
100144792: cathepsin B [K01363; EC 3.4.22.1]
Catb-1874 (100144794): cathepsin B-1874 precursor [K01363; EC 3.4.22.1]
Catb-3483 (100144795): cathepsin B-3483 precursor [K01363; EC 3.4.22.1]
Catb-10270 (100144796): cathepsin B-10270 precursor [K01363; EC 3.4.22.1]
100159094: cathepsin B-like cysteine proteinase 3 [K01363; EC 3.4.22.1]
100159833: cathepsin B-like cysteine proteinase 5 precursor [K01363; EC 3.4.22.1]
100159850: cathepsin B [K01363; EC 3.4.22.1]
100159943: cathepsin B-like cysteine proteinase 4 [K01363; EC 3.4.22.1]
100160743: cathepsin B isoform X1 [K01363; EC 3.4.22.1]
100161139: cathepsin B-like cysteine proteinase 3 [K01363; EC 3.4.22.1]
100162979: cathepsin B-like cysteine proteinase 5 [K01363; EC 3.4.22.1]
100164098: cathepsin B-like cysteine proteinase 3 [K01363; EC 3.4.22.1]
100164982: uncharacterized protein LOC100164982 precursor [K01363; EC 3.4.22.1]
100169466: cathepsin B-like cysteine proteinase 4 [K01363; EC 3.4.22.1]
103307611: cathepsin B-like cysteine proteinase 6 [K01363; EC 3.4.22.1]
Cathd (100168373): cathepsin D precursor [K01379; EC 3.4.23.5]
100169529: lysosomal aspartic protease [K01379; EC 3.4.23.5]
Ctsf (100158959): cathepsin F isoform 1 precursor [K01373; EC 3.4.22.41]
CtsL1 (100166071): cathepsin L precursor [K01365; EC 3.4.22.15]
100167920: cathepsin L1 isoform X1 [K01365; EC 3.4.22.15]
100572803: cathepsin O-like [K01374; EC 3.4.22.42]
100159991: legumain isoform X1 [K01369; EC 3.4.22.34]
100162169: legumain [K01369; EC 3.4.22.34]
100165598: legumain isoform X1 [K01369; EC 3.4.22.34]
100168946: legumain-like precursor [K01369; EC 3.4.22.34]
100160040: beta-galactosidase [K12309; EC 3.2.1.23]
100162812: beta-galactosidase [K12309; EC 3.2.1.23]
100165440: beta-galactosidase [K12309; EC 3.2.1.23]
100166809: beta-galactosidase [K12309; EC 3.2.1.23]
100169081: beta-galactosidase [K12309; EC 3.2.1.23]
103310223: beta-galactosidase [K12309; EC 3.2.1.23]
100158725: lysosomal alpha-glucosidase [K12316; EC 3.2.1.20]
100160797: lysosomal alpha-glucosidase [K12316; EC 3.2.1.20]
100167276: lysosomal acid glucosylceramidase [K01201; EC 3.2.1.45]
100161159: alpha-N-acetylgalactosaminidase [K01204; EC 3.2.1.49]
100161679: alpha-N-acetylgalactosaminidase [K01204; EC 3.2.1.49]
100163871: alpha-N-acetylgalactosaminidase [K01204; EC 3.2.1.49]
100168844: alpha-N-acetylgalactosaminidase [K01204; EC 3.2.1.49]
100165307: beta-glucuronidase [K01195; EC 3.2.1.31]
100168343: beta-glucuronidase isoform X1 [K01195; EC 3.2.1.31]
Fuca (100164884): alpha-L-fucosidase [K01206; EC 3.2.1.51]
100162104: beta-hexosaminidase subunit beta-like [K12373; EC 3.2.1.52]
100163254: chitooligosaccharidolytic beta-N-acetylglucosaminidase isoform X1 [K12373; EC 3.2.1.52]
100163544: beta-hexosaminidase subunit beta [K12373; EC 3.2.1.52]
100167510: beta-hexosaminidase subunit beta [K12373; EC 3.2.1.52]
100169353: chitooligosaccharidolytic beta-N-acetylglucosaminidase isoform X2 [K12373; EC 3.2.1.52]
100572106: beta-hexosaminidase subunit beta [K12373; EC 3.2.1.52]
beta-Man (100160465): beta-mannosidase [K01192; EC 3.2.1.25]
100158954: lysosomal alpha-mannosidase [K12311; EC 3.2.1.24]
100159559: lysosomal alpha-mannosidase isoform X1 [K12311; EC 3.2.1.24]
100166159: hyaluronidase [K01197; EC 3.2.1.35]
100163725: arylsulfatase B [K01135; EC 3.1.6.12]
100163840: arylsulfatase B [K01135; EC 3.1.6.12]
100167141: arylsulfatase B isoform X1 [K01135; EC 3.1.6.12]
100169526: arylsulfatase B-like [K01135; EC 3.1.6.12]
100163247: lipase 3 isoform X4 [K01052; EC 3.1.1.13]
100165323: lipase 3 [K01052; EC 3.1.1.13]
100167975: lipase 3 [K01052; EC 3.1.1.13]
100574765: lipase 3-like [K01052; EC 3.1.1.13]
100164923: group XV phospholipase A2 [K06129; EC 3.1.1.5]
DNaseII (100161890): cell-death-related nuclease 7 [K01158; EC 3.1.22.1]
100159996: testicular acid phosphatase homolog [K14410; EC 3.1.3.2]
100168134: testicular acid phosphatase homolog isoform X1 [K14410; EC 3.1.3.2]
100168256: prostatic acid phosphatase isoform X2 [K14410; EC 3.1.3.2]
100571171: lysosomal acid phosphatase [K14410; EC 3.1.3.2]
100573621: lysosomal acid phosphatase [K14410; EC 3.1.3.2]
100574893: lysosomal acid phosphatase isoform X1 [K14410; EC 3.1.3.2]
100165015: sphingomyelin phosphodiesterase isoform X2 [K12350; EC 3.1.4.12]
100164194: N(4)-(Beta-N-acetylglucosaminyl)-L-asparaginase [K01444; EC 3.5.1.26]
100160257: prosaposin-like [K12382]
100169068: uncharacterized protein LOC100169068 isoform X1 [K12382]
Ppt2 (100163656): lysosomal thioesterase PPT2 homolog [K01074; EC 3.1.2.22]
Ppt1 (100164869): palmitoyl-protein thioesterase 1 [K01074; EC 3.1.2.22]
100164068: lipopolysaccharide-induced tumor necrosis factor-alpha factor homolog
100165722: lipopolysaccharide-induced tumor necrosis factor-alpha factor homolog
100168843: LITAF-like protein
100571179: lipopolysaccharide-induced tumor necrosis factor-alpha factor homolog
ACYPI46913 (100575671): uncharacterized protein LOC100575671

The pathway described above: Lysosome - Acyrthosiphon pisum (pea aphid)
KEGG pathway api04142
Class: Cellular Processes > Transport and catabolism
